Mtor
Organism: Mus musculus (translated from human by orthology)
Modification: phosphorylation
Protein name: Serine/threonine-protein kinase mTOR

Substrates and sites (the sources may list a subunit or partner of the modifying enzyme):
Acly: Ser455 [REACH, SIGNOR, Sparser; PMID 27015560]
Afap1: Ser665 [PhosphoSite]; Ser666 [PhosphoSite]; Ser669 [PhosphoSite]
Akt1: Thr308 [PhosphoSite, REACH, Sparser; PMID 20489726, 22272775]; Thr450 [HPRD, PhosphoSite, SIGNOR, phosphoELM; PMID 18566586]; Ser473 [HPRD, KEA, PhosphoSite, REACH, SIGNOR, Sparser, dbPTM, phosphoELM; PMID 15364915, 15899889, 16221682, 15718470, 19844585, 20489726, 21157483, 21592956, 22272775, 23006971, 23160140, 30205513, 33614606, 14761976, 15047712, 17013611, 20333297, 8978681, 9736715]
Akt1s1: Ser184 [PhosphoSite, REACH, SIGNOR, Sparser; PMID 17517883, 18372248, 26876939, 28978182]; Ser203 [HPRD, PhosphoSite, phosphoELM]; Ser213 [PhosphoSite, SIGNOR; PMID 18372248]; Ser222 [PhosphoSite, REACH, SIGNOR, Sparser; PMID 18372248, 26876939, 28978182]
Ambra1: Ser52 [PhosphoSite, REACH, SIGNOR, Sparser; PMID 24980959, 23524951]
Amotl2: Ser752 [PhosphoSite, SIGNOR; PMID 25998128]
Ankrd17: Ser2041 [HPRD, PhosphoSite]; Ser2043 [HPRD, PhosphoSite, phosphoELM]
Ar: Ser96 [PhosphoSite]
Arhgap29: Ser1040 [PhosphoSite]
Atg13: Ser258 [PhosphoSite]
Atxn2l: Thr31 [PhosphoSite]; Ser32 [PhosphoSite]
Bag3: Ser289 [HPRD, PhosphoSite, phosphoELM]; Thr291 [HPRD, PhosphoSite, phosphoELM]
Cdc42bpb: Ser1692 [PhosphoSite]
Chfr: Ser231 [PhosphoSite]
Crtc2: Ser136 [PhosphoSite, REACH, RLIMS-P, Sparser; PMID 27181382, 32174060]
Cux1: Ser882 [PhosphoSite]
Dap: Ser3 [SIGNOR; PMID 20537536]; Ser51 [HPRD, PhosphoSite, SIGNOR, dbPTM, phosphoELM; PMID 20537536, 16602700, 17081983, 18669648]
Ddx18: Thr101 [PhosphoSite]
Dennd2b: Ser30 [PhosphoSite]; Ser32 [PhosphoSite]; Ser42 [PhosphoSite]
Deptor: Ser265 [HPRD, PhosphoSite]; Ser286 [PhosphoSite, REACH, Sparser; PMID 22017875, 22017877]; Ser293 [PhosphoSite, REACH, RLIMS-P, SIGNOR, Sparser; PMID 22017875, 22017877, 28086984]; Thr295 [PhosphoSite]; Ser299 [PhosphoSite, REACH, SIGNOR, Sparser; PMID 22017875, 22017877, 28086984]
Dlg5: Ser1209 [PhosphoSite]
Dnm1l: Ser622 [SIGNOR; PMID 34535949]
Dnmt1: Ser717 [HPRD, PhosphoSite, phosphoELM]
Dpysl3: Ser522 [PhosphoSite]
Dusp10: Ser225 [PhosphoSite]; Ser231 [PhosphoSite]
Eef2k: Ser70 [SIGNOR; PMID 35513296]; Thr71 [HPRD, PhosphoSite, SIGNOR, phosphoELM; PMID 35513296]; Ser73 [HPRD, PhosphoSite, SIGNOR, phosphoELM; PMID 35513296]
Ehmt2: Ser287 [PhosphoSite]
Eif4ebp1: Thr35 [KEA, REACH, RLIMS-P, SIGNOR, Sparser; PMID 11691836, 17386266, 10405182, 10471835, 12370290, 17510057, 20670887, 23077579, 9405468, 9465032]; Thr36 [HPRD, KEA, PhosphoSite, REACH, SIGNOR, Sparser, dbPTM, phosphoELM; PMID 11777913, 18669648, 19413330, 19651622, 19664995, 20068231, 10364159, 10405182, 10779345, 10942774, 11691836, 12370290, 12665511, 9092573, 9405468, 9465032, 12747827, 16242075, 17717968, 19291795, 20227039, 21190521, 23486913, 23769948, 23972597, 24303063, 24970798, 26572924, 28374905, 18220336, 19690332]; Thr40 [HPRD, PhosphoSite]; Ser43 [HPRD, PhosphoSite]; Thr44 [KEA, REACH, RLIMS-P, SIGNOR, Sparser; PMID 11691836, 17043358, 10405182, 10471835, 17510057, 20670887, 26985829, 9405468, 9465032]; Thr45 [HPRD, KEA, PhosphoSite, REACH, RLIMS-P, SIGNOR, Sparser, dbPTM, phosphoELM; PMID 11777913, 18669648, 19413330, 19651622, 19664995, 20068231, 10364159, 10405182, 10779345, 10942774, 11691836, 12370290, 12665511, 9092573, 9405468, 9465032, 12747827, 15070431, 16242075, 17717968, 19291795, 20227039, 21190521, 23486913, 23769948, 23972597, 24303063, 24970798, 25883264, 26572924, 28374905, 17487921, 18220336, 19690332]; Ser64 [HPRD, KEA, PhosphoSite, REACH, RLIMS-P, SIGNOR, Sparser, phosphoELM; PMID 11777913, 17287340, 18669648, 18767875, 19651622, 19664995, 20068231, 10942774, 11691836, 12105188, 12912989, 17081983, 8083223, 9092573, 9405468, 12747827, 16404421, 17717968, 18283322, 19147279, 19209957, 22873724, 23077579, 23486913, 24205284, 24358826, 26255626, 28272965]; Thr69 [HPRD, KEA, PhosphoSite, RLIMS-P, SIGNOR, Sparser, dbPTM, phosphoELM; PMID 12747827, 17287340, 18669648, 19651622, 19664995, 20068231, 10779345, 10942774, 11691836, 11777913, 12370290, 12665511, 12912989, 17081983, 9092573, 9405468, 15767663, 17717968, 19147279, 22873724, 23486913, 28272965, 30988429, 18220336]; Ser82 [HPRD, KEA, PhosphoSite, SIGNOR, Sparser, phosphoELM; PMID 10779345, 18669648, 9092573, 9405468, 9204908]; Ser100 [HPRD, KEA, PhosphoSite, phosphoELM; PMID 12588975, 12912989]
Eif4ebp2: Thr37 [PhosphoSite]; Thr41 [PhosphoSite]
Eif4g1: Thr212 [PhosphoSite]
Ell: Ser300 [HPRD, PhosphoSite, phosphoELM]
Elp1: Ser1175 [PhosphoSite, SIGNOR; PMID 29925953]
Esr1: Ser106 [PhosphoSite]
Fasn: Thr1029 [PhosphoSite]; Thr1033 [PhosphoSite]
Fbxw8: Ser86 [PhosphoSite, SIGNOR; PMID 23142081]
Flna: Ser1338 [PhosphoSite]
Foxk1: Ser427 [PhosphoSite]; Ser431 [PhosphoSite]
Foxk2: Ser389 [PhosphoSite]
Fsaf1: Thr53 [PhosphoSite]; Ser67 [PhosphoSite]
Grb10: Ser96 [dbPTM; PMID 15952796, 21659604]; Ser103 [PhosphoSite]; Ser104 [PhosphoSite]; Ser428 [PhosphoSite]; Ser455 [PhosphoSite]; Ser476 [PhosphoSite]; Ser501 [PhosphoSite, Sparser; PMID 21659605]; Ser503 [HPRD, PhosphoSite, REACH, Sparser, dbPTM, phosphoELM; PMID 21659605, 15952796, 21659604]
Hsf1: Ser303 [PhosphoSite]; Ser326 [PhosphoSite, REACH, RLIMS-P, Sparser; PMID 22768106, 24384723, 24469056, 24954509, 28415561, 28540808, 29316077, 31614463]
Igf2bp1: Ser181 [PhosphoSite]
Irs1: Ser302 [PhosphoSite, REACH, SIGNOR, Sparser; PMID 11287630, 12730242, 15565817, 17875428, 18949383, 21282364, 25973388, 28923280, 29321774, 9335553]; Ser307 [PhosphoSite, REACH, SIGNOR, Sparser; PMID 11287630, 20863384]; Ser310 [SIGNOR; PMID 11287630]; Ser612 [REACH, SIGNOR; PMID 11287630, 22570710]; Ser632 [KEA, PhosphoSite, REACH, RLIMS-P, SIGNOR, Sparser; PMID 14769130, 11287630, 18949383, 19561084, 22966072, 23172960, 23816396, 24576065, 29496905, 33467535]; Ser635 [KEA, PhosphoSite, REACH, RLIMS-P, SIGNOR; PMID 14769130, 11287630, 17698034, 19561084, 24576065, 33467535]
Irs2: Ser616 [PhosphoSite]
Iscu: Ser15 [HPRD, PhosphoSite, SIGNOR; PMID 23508953]
Jmjd1c: Thr324 [REACH, SIGNOR, Sparser; PMID 32034158]
Jun: Thr242 [PhosphoSite]; Ser246 [PhosphoSite]
Larp1: Ser743 [PhosphoSite]; Ser751 [PhosphoSite]; Ser828 [PhosphoSite]
Larp6: Ser348 [PhosphoSite, SIGNOR; PMID 28112218]; Ser409 [PhosphoSite, SIGNOR; PMID 28112218]
Lpin1: Ser106 [PhosphoSite]; Ser237 [PhosphoSite]; Ser472 [PhosphoSite]
Maf1: Ser60 [HPRD, PhosphoSite, SIGNOR, dbPTM, phosphoELM; PMID 20516213, 18669648, 20233713]; Ser68 [HPRD, PhosphoSite, SIGNOR, dbPTM, phosphoELM; PMID 20233713, 20516213, 18669648]; Ser75 [HPRD, PhosphoSite, SIGNOR, dbPTM, phosphoELM; PMID 20233713, 20516213, 20543138, 17081983, 18669648, 19690332]
Map1b: Ser1247 [PhosphoSite]; Ser1260 [PhosphoSite]
Mapkap1: Ser260 [PhosphoSite, REACH, Sparser; PMID 23928304, 25738366, 26779402]
Mcl1: Thr144 [PhosphoSite]
Mknk2: Ser74 [PhosphoSite, SIGNOR; PMID 32170339]
Mtor: Ser2454 [HPRD, PhosphoSite, RLIMS-P; PMID 20804212]; Thr2473 [PhosphoSite]; Thr2474 [HPRD, PhosphoSite, phosphoELM]; Ser2478 [HPRD, PhosphoSite, phosphoELM]; Ser2481 [HPRD, KEA, PhosphoSite, RLIMS-P, SIGNOR, phosphoELM; PMID 10702316, 18669648, 12935885, 16322256, 19285014, 19834494, 19956839, 20022946, 20459645, 20736160, 21460630, 21763421, 21818401, 21900751, 22242130, 22545721, 22786721, 23007634, 23095638, 23272152, 23421405, 23587222, 24247430, 24628795, 25296981, 25792811, 26071201, 26124292, 26329846, 26656173, 27043084, 27070592]
Myc: Ser62 [PhosphoSite]
Mycn: Ser62 [HPRD, PhosphoSite, phosphoELM]
Nes: Ser919 [PhosphoSite]
Nfatc4: Ser168 [PhosphoSite, REACH, RLIMS-P; PMID 18347059, 22950383]; Ser170 [PhosphoSite]
Nfrkb: Ser351 [PhosphoSite]
Nrbf2: Ser112 [PhosphoSite, SIGNOR, Sparser; PMID 28059666]; Ser122 [PhosphoSite, SIGNOR, Sparser; PMID 28059666]
Numa1: Ser1973 [PhosphoSite]; Ser1974 [PhosphoSite]; Thr1982 [PhosphoSite]
Nup188: Thr1515 [PhosphoSite]
Otud5: Ser323 [PhosphoSite]; Ser332 [PhosphoSite]; Ser503 [PhosphoSite]
Oxsr1: Ser339 [HPRD, PhosphoSite, phosphoELM]
Pask: Ser956 [PhosphoSite]; Ser1010 [PhosphoSite]
Patl1: Ser179 [HPRD, PhosphoSite, phosphoELM]; Ser184 [HPRD, PhosphoSite, phosphoELM]; Thr194 [PhosphoSite]
Phldb1: Ser1007 [PhosphoSite]; Ser1009 [PhosphoSite]
Phldb2: Ser17 [PhosphoSite]
Pip4k2c: Ser324 [PhosphoSite, SIGNOR; PMID 25372051]; Ser328 [PhosphoSite, SIGNOR; PMID 25372051]
Pkn2: Thr957 [PhosphoSite]
Polr2a: Ser1934 [PhosphoSite]
Prkcb: Thr634 [PhosphoSite]
Prkce: Thr566 [PhosphoSite]; Thr710 [PhosphoSite, SIGNOR; PMID 21806543]; Ser729 [PhosphoSite, REACH, Sparser; PMID 26893192]
Prkch: Ser642 [PhosphoSite]
Prkn: Ser127 [SIGNOR; PMID 35191952]
Ptpn13: Ser1073 [PhosphoSite]; Ser1077 [PhosphoSite]
Rc3h1: Ser535 [PhosphoSite]
Rprd1b: Ser166 [HPRD, PhosphoSite, phosphoELM]
Rps6: Ser235 [PhosphoSite, REACH; PMID 30053103]; Ser236 [PhosphoSite]
Rps6kb1: Thr389 [PhosphoSite]; Thr390 [BEL-Large-Corpus, HPRD, KEA, PhosphoSite, SIGNOR, phosphoELM; PMID 11279232, 18669648, 20068231, 11914378, 12370290, 14560963, 9271440, 9465032, 15212693]; Ser394 [BEL-Large-Corpus, HPRD, KEA, PhosphoSite, REACH, SIGNOR, phosphoELM; PMID 12586835, 18669648, 9271440, 11914378, 14993219, 12782654, 15212693, 20459645, 23486913]; Thr412 [BEL-Large-Corpus, HPRD, KEA, PhosphoSite, REACH, RLIMS-P, SIGNOR, Sparser, phosphoELM; PMID 12604610, 10601311, 11914378, 14560963, 15388791, 15718470, 15809305, 16099428, 9271440, 10567431, 10579915, 12387821, 12782654, 12829246, 12967624, 15212693, 15621776, 15854902, 16286006, 17002884, 17510057, 19302577, 19448694, 19877273, 20169205, 21307646, 21561857, 21602892, 21977024, 21980324, 22472346, 22751450, 22873724, 23029019, 23077579, 23273915, 23342114, 23486913, 24411482, 24795562, 25062042, 25356520, 25486097, 25505994, 26313911, 26652182, 26698305, 26919095, 27856330, 28242756, 28315428, 30250231, 30705751, 30740222, 31195688, 31387554, 31409554, 32695569, 32764535, 33143000, 33311466, 33363046, 34226513, 9465032]; Ser434 [BEL-Large-Corpus, HPRD, KEA, PhosphoSite, SIGNOR, phosphoELM; PMID 11914378, 12586835, 14993219, 15208671, 15809305, 9271440, 12782654, 15212693, 23486913]; Thr444 [BEL-Large-Corpus, KEA, REACH, Sparser; PMID 11914378, 12586835, 17081983, 11940578, 15212693, 18809477, 21790669, 23261705, 30250231]; Ser447 [BEL-Large-Corpus, HPRD, KEA, PhosphoSite, REACH, Sparser, phosphoELM; PMID 11914378, 12586835, 16964243, 17081983, 11940578, 21790669, 30250231]
Rps6kb2: Thr228 [HPRD, KEA, PhosphoSite, SIGNOR; PMID 11733037]; Ser370 [HPRD, KEA, SIGNOR; PMID 11733037]; Thr388 [HPRD, KEA, SIGNOR, phosphoELM; PMID 11733037, 14560963]
Rptor: Ser855 [SIGNOR; PMID 19864431]; Ser859 [HPRD, PhosphoSite, REACH, RLIMS-P, SIGNOR, Sparser, phosphoELM; PMID 19346248, 19864431, 21981278, 25361081]; Ser863 [HPRD, PhosphoSite, REACH, RLIMS-P, SIGNOR, Sparser, phosphoELM; PMID 19864431, 21179025, 21460630, 21981278, 23272152, 24972320, 25361081, 26159692, 26348909, 27043084, 34136478]
Rragc: Ser21 [PhosphoSite]; Thr393 [PhosphoSite]
Rrm1: Ser631 [PhosphoSite, SIGNOR; PMID 34126361]
Sgk1: Ser422 [PhosphoSite, REACH, SIGNOR, Sparser; PMID 18570873, 18925875, 21963429, 21981278, 28106162, 32067528, 32728395]
Slc7a11: Ser26 [PhosphoSite, REACH, SIGNOR, Sparser; PMID 33401748, 28648777]
Smcr8: Ser416 [PhosphoSite]
Sod1: Thr40 [PhosphoSite]
Sqstm1: Ser351 [PhosphoSite, REACH, Sparser; PMID 24011591, 28903401, 29082113, 29930914, 30332964]
Srrm1: Ser591 [HPRD, PhosphoSite, phosphoELM]; Thr593 [HPRD, PhosphoSite, phosphoELM]
Srrm2: Ser1180 [HPRD, PhosphoSite, phosphoELM]; Ser1188 [HPRD, PhosphoSite, phosphoELM]; Ser1276 [HPRD, PhosphoSite, phosphoELM]; Ser1284 [HPRD, PhosphoSite, phosphoELM]; Ser1287 [HPRD, PhosphoSite, phosphoELM]; Ser1318 [HPRD, PhosphoSite, phosphoELM]
Stat3: Ser727 [NCI-PID, PhosphoSite, REACH, RLIMS-P, SIGNOR, Sparser; PMID 10660304, 12796477, 15522880, 16740698, 18691976, 19997066, 22408571, 23055980, 24423131, 25206479, 26241748, 26573296, 27126953, 27384580, 27521216, 29212252, 29228628, 29588647, 29661831, 30923750, 34543857]
Stk4: Ser438 [PhosphoSite]
Szt2: Ser3230 [PhosphoSite]
Taf3: Ser229 [PhosphoSite]
Tbc1d10b: Ser643 [PhosphoSite]; Ser647 [PhosphoSite]; Ser650 [PhosphoSite]
Tfe3: Ser320 [PhosphoSite, REACH; PMID 32662822, 34769510]
Tfeb: Ser121 [PhosphoSite, REACH, RLIMS-P, Sparser; PMID 28055300, 28656016, 31987928, 32662822, 33252196, 35082964]; Ser141 [REACH, RLIMS-P, SIGNOR, Sparser; PMID 22343943, 26076903, 26115100, 29457983, 30120233, 30894069, 31987928, 32662822, 33176151, 33252196, 33674554, 33679452, 34336103, 34769510, 35082964]; Ser210 [SIGNOR; PMID 22692423]
Topors: Ser1016 [PhosphoSite]
Trim28: Ser473 [PhosphoSite]; Ser824 [PhosphoSite, Sparser; PMID 25846574]
Ubr4: Ser2932 [PhosphoSite]
Ulk1: Ser637 [HPRD, PhosphoSite, REACH, Sparser, phosphoELM; PMID 30093610, 31451213, 31554253]; Ser757 [HPRD, PhosphoSite, REACH, RLIMS-P, SIGNOR, Sparser; PMID 21258367, 21383122, 21841070, 22770472, 22935535, 23136410, 24119841, 24343269, 24358342, 24389528, 24998849, 25026281, 25679763, 25759175, 26118643, 26417067, 26447757, 26589724, 26734992, 26750638, 26844203, 26869683, 26887051, 26906453, 27015562, 27246695, 27259258, 27314664, 27325266, 27334615, 27387347, 27541856, 27617292, 27629080, 27681874, 27731364, 27768524, 27935582, 28146421, 28366635, 28389629, 28464882, 28518135, 28674405, 28706950, 28778992, 28860574, 28987875, 29057166, 29066806, 29381763, 29507183, 29540819, 29631635, 29686608, 29722336, 29752434, 29787772, 29849901, 30093610, 30127742, 30174616, 30311561, 30316042, 30327467, 30349462, 30571927, 30724690, 30729040, 30961637, 31409756, 31438969, 31451213, 31554253, 31691510, 31752345, 31797978, 31835918, 31877367, 31983731, 32093570, 32108411, 32296308, 32326050, 32411003, 32656262, 32681102, 32780724, 32792864, 33020404, 33066678, 33324654, 33717651, 33742137, 33966040, 34238932]
Usp20: Ser132 [PhosphoSite]; Ser134 [PhosphoSite]
Uvrag: Ser492 [PhosphoSite]; Ser497 [PhosphoSite, REACH, Sparser; PMID 25533187, 26139536]; Ser508 [PhosphoSite]; Ser521 [PhosphoSite]; Ser549 [PhosphoSite, REACH, RLIMS-P, SIGNOR, Sparser; PMID 26139536]; Ser572 [PhosphoSite, REACH, RLIMS-P, SIGNOR, Sparser; PMID 26139536]
Washc2: Ser704 [HPRD, PhosphoSite]
Wipi2: Ser395 [PhosphoSite, Sparser; PMID 32887506]
Wnk1: Ser2027 [PhosphoSite]; Ser2292 [HPRD, PhosphoSite, phosphoELM]
Znrf2: Ser141 [PhosphoSite, RLIMS-P; PMID 27244671]